TCA cycle in Zunongwangia profunda SM A87 SMA 87
Subsystem of EMBL GEMs Zunongwangia profunda SM A87 SMA 87, a genome-scale metabolic model of Zunongwangia profunda SM A87 SMA 87. It holds 3 reactions and 6 genes.
The model file names no subsystems; reactions are grouped by the subsystem or pathway that their identifiers have in BiGG, VMH, KEGG or MetaCyc, so a group may be only a fragment of its pathway.

1. Pyruvate carboxylase, EC 6.4.1.1
   ATP + Bicarbonate + Pyruvate => ADP + H+ + Oxaloacetate + Phosphate  (cytosol)
   Genes: WP_013071425.1

2. Pyruvate dehydrogenase (dihydrolipoamide dehydrogenase) reversible, EC 1.8.1.4
   NAD+ + Dihydrolipoamide => H+ + NADH + Lipoamide  (cytosol)
   Genes: WP_013071302.1 or WP_013072268.1 or WP_013073411.1 or WP_013073448.1

3. Oxoglutarate dehydrogenase (lipoamide), EC 1.2.4.2
   2-Oxoglutarate + H+ + Lipoamide <=> CO2 + S Succinyldihydrolipoamide  (cytosol)
   Genes: WP_013073913.1

Genes: WP_013073913.1, WP_013071425.1, WP_013071302.1, WP_013072268.1, WP_013073411.1, WP_013073448.1